Carbohydrate-active enzymes of one genome, by CAZy family (locus or protein name [GenBank protein]).
Glycoside Hydrolases (GH) in 22 proteins; GlycosylTransferases (GT) in 51 proteins; Carbohydrate Esterases (CE) in 3 proteins; Carbohydrate-Binding Modules (CBM) in 4 proteins

GH1 (1): EM20IM_09490 [QSR87819.1]
GH3 (2): EM20IM_02715 [QSR87263.1]; EM20IM_06355 [QSR86129.1]
GH13 (5): EM20IM_09770 (TreZ) [QSR86737.1]; EM20IM_03740 [QSR87449.1]; EM20IM_09775 (TreS) [QSR86738.1]; EM20IM_01045 [QSR86990.1]; EM20IM_09765 (TreY) [QSR86736.1]
GH15 (1): EM20IM_00915 [QSR86966.1]
GH23 (1): EM20IM_05920 [QSR86051.1]
GH39 (1): EM20IM_01105 [QSR86998.1]
GH57 (4): EM20IM_03520 [QSR87410.1]; EM20IM_03515 [QSR87409.1]; EM20IM_01050 [QSR86991.1]; EM20IM_02040 [QSR87717.1]
GH77 (1): EM20IM_09455 [QSR86681.1]
GH171 (2): EM20IM_08880 [QSR86584.1]; EM20IM_01210 [QSR87014.1]
GH176 (1): EM20IM_09225 [QSR86646.1]
GHnc (1): EM20IM_02955 [QSR87306.1]
GT2 (14): EM20IM_09960 [QSR86773.1]; EM20IM_04760 [QSR87634.1]; EM20IM_09030 [QSR86610.1]; EM20IM_08825 [QSR86575.1]; EM20IM_01835 [QSR87114.1]; EM20IM_01320 [QSR87033.1]; EM20IM_06910 [QSR87784.1]; EM20IM_03970 [QSR87487.1]; EM20IM_03985 [QSR87490.1]; EM20IM_07010 [QSR86248.1]; EM20IM_07915 [QSR86414.1]; EM20IM_07020 [QSR86250.1]; EM20IM_07055 [QSR86256.1]; EM20IM_07860 [QSR86405.1]
GT2+GTnc (1): EM20IM_07675 [QSR86373.1]
GT4 (16): EM20IM_01055 [QSR86992.1]; EM20IM_09220 [QSR86645.1]; EM20IM_03995 [QSR87492.1]; EM20IM_03980 [QSR87489.1]; EM20IM_03720 [QSR87445.1]; EM20IM_02805 [QSR87279.1]; EM20IM_00925 [QSR86968.1]; EM20IM_04630 [QSR87612.1]; EM20IM_03705 [QSR87442.1]; EM20IM_00445 [QSR86878.1]; EM20IM_07910 [QSR86413.1]; EM20IM_07970 [QSR86425.1]; EM20IM_07005 [QSR86247.1]; EM20IM_08250 [QSR86476.1]; EM20IM_07925 [QSR86416.1]; EM20IM_07880 [QSR86408.1]
GT5 (2): EM20IM_02745 (GlgA) [QSR87269.1]; EM20IM_05010 [QSR87758.1]
GT9 (3): EM20IM_09560 [QSR86700.1]; EM20IM_03320 (WaaF) [QSR87372.1]; EM20IM_06585 [QSR86173.1]
GT19 (1): EM20IM_03175 (LpxB) [QSR87346.1]
GT28 (3): EM20IM_02265 [QSR87186.1]; EM20IM_01360 (MurG) [QSR87041.1]; EM20IM_09495 [QSR86688.1]
GT30 (1): EM20IM_02675 [QSR87256.1]
GT35 (3): EM20IM_08885 (GlgP) (fragment) [QSR86585.1]; EM20IM_08315 [QSR86488.1]; EM20IM_06700 (GlgP) [QSR86195.1]
GT83 (1): EM20IM_07335 [QSR86308.1]
GT119 (2): EM20IM_02595 (RodA) [QSR87244.1]; EM20IM_01365 [QSR87042.1]
GTnc (3): EM20IM_04015 (fragment) [QSR87496.1]; EM20IM_04010 (fragment) [QSR87495.1]; EM20IM_04005 (fragment) [QSR87494.1]
CE4 (1): EM20IM_06970 [QSR86241.1]
CE9 (1): EM20IM_08615 [QSR87806.1]
CE11 (1): EM20IM_04225 [QSR87535.1]
CBM48+GH13 (2): EM20IM_09795 (GlgB) [QSR86741.1]; EM20IM_07825 (GlgX) [QSR86399.1]
CBM50 (1): EM20IM_04820 [QSR87756.1]
CBM50+CBM50 (1): EM20IM_01370 [QSR87043.1]

The entry described above is Methylacidiphilum sp. IT5.